L-proline biosynthesis in Solidesulfovibrio fructosivorans JJ]

Class: Amino-acid biosynthesis. Proteins placed by automatic annotation (unreviewed entries).

Sub-pathway: L-glutamate 5-semialdehyde from L-glutamate
Step 1 of 2: glutamate 5-kinase (EC 2.7.2.11). Genes: proB (DesfrDRAFT_2615, E1JYA0)
  L-glutamate + ATP = L-glutamyl 5-phosphate + ADP [RHEA:14877]
Step 2 of 2: glutamate-5-semialdehyde dehydrogenase (EC 1.2.1.41). Genes: proA (DesfrDRAFT_2037, E1JWN8)
  L-glutamate 5-semialdehyde + phosphate + NADP(+) = L-glutamyl 5-phosphate + NADPH + H(+) [RHEA:19541]

Sub-pathway: L-proline from L-glutamate 5-semialdehyde
Step 1 of 1: pyrroline-5-carboxylate reductase (EC 1.5.1.2). Genes: proC (DesfrDRAFT_1465, E1JV16)
  L-proline + NAD(+) = (S)-1-pyrroline-5-carboxylate + NADH + 2 H(+) [RHEA:14105]
  L-proline + NADP(+) = (S)-1-pyrroline-5-carboxylate + NADPH + 2 H(+) [RHEA:14109]
